MapMan bin: Nucleotide metabolism > purines > catabolism
Species: Solanum tuberosum
Database: MapMan bin assignment (PLAZA 5.0)
Identifier: 6.1.5
Parent bin: Nucleotide metabolism > purines
Child terms with annotated genes: Nucleotide metabolism > purines > catabolism > 5'-nucleotidase (1); Nucleotide metabolism > purines > catabolism > ureidoglycolate amidohydrolase (1); Nucleotide metabolism > purines > catabolism > guanosine deaminase (GSDA) (1); Nucleotide metabolism > purines > catabolism > NSH1-NSH2 nucleoside hydrolase heterodimer (1); Nucleotide metabolism > purines > catabolism > urate oxidase (UOX) (1); Nucleotide metabolism > purines > catabolism > S-allantoin synthase (TTL) (1); Nucleotide metabolism > purines > catabolism > allantoinase (1); Nucleotide metabolism > purines > catabolism > allantoate amidohydrolase (AAH) (1); Nucleotide metabolism > purines > catabolism > ureidoglycine aminohydrolase (1)

Nucleotide metabolism > purines > catabolism > 5'-nucleotidase (1):
LOC102592072

Nucleotide metabolism > purines > catabolism > ureidoglycolate amidohydrolase (1):
PGSC0003DMG400015115

Nucleotide metabolism > purines > catabolism > guanosine deaminase (GSDA) (1):
LOC102600480

Nucleotide metabolism > purines > catabolism > NSH1-NSH2 nucleoside hydrolase heterodimer (1):
LOC102606026

Nucleotide metabolism > purines > catabolism > urate oxidase (UOX) (1):
PGSC0003DMG401001978

Nucleotide metabolism > purines > catabolism > S-allantoin synthase (TTL) (1):
LOC102602185

Nucleotide metabolism > purines > catabolism > allantoinase (1):
LOC102596978

Nucleotide metabolism > purines > catabolism > allantoate amidohydrolase (AAH) (1):
- LOC102578297 (allantoate deiminase)

Nucleotide metabolism > purines > catabolism > ureidoglycine aminohydrolase (1):
LOC102579476
